DNA replication in Alca torda

Class: Genetic information processing. Proteins placed by automatic annotation (unreviewed entries).

Member: ribonucleoside-diphosphate reductase (EC 1.17.4.1). Genes: Rrm1 (ALCTOR_R06643, A0A7K6YXG6)
  a 2'-deoxyribonucleoside 5'-diphosphate + [thioredoxin]-disulfide + H2O = a ribonucleoside 5'-diphosphate + [thioredoxin]-dithiol [RHEA:23252]
